Protein biosynthesis > organelle machinery > mitochondrial ribosome > large ribosomal subunit proteome > component mtRPL21
Saccharum spontaneum, MapMan bin assignment (PLAZA 5.0)

Identifier: 17.7.1.1.20
Parent bin: Protein biosynthesis > organelle machinery > mitochondrial ribosome > large ribosomal subunit proteome

Genes assigned to this bin (3):
- Sspon.07G0002390-1A
- Sspon.07G0002390-1P
- Sspon.07G0002390-2B
